Organism: Vanilla planifolia
Source: MapMan bin assignment (PLAZA 5.0)

Genes assigned to this bin (5):
HPP92_009005, HPP92_011696, HPP92_012568, HPP92_013543, HPP92_013567

MapMan bin: Cellular respiration > glycolysis > methylglyoxal degradation > hydroxy-acyl-glutathione hydrolase (GLX2)
Identifier: 2.1.2.2
Parent bin: Cellular respiration > glycolysis > methylglyoxal degradation
